Organism: Xaviernesmea oryzae. Proteins placed by automatic annotation (unreviewed entries).

Sub-pathway: (S)-allantoin from urate
Step 3 of 3: 2-oxo-4-hydroxy-4-carboxy-5-ureidoimidazoline decarboxylase (EC 4.1.1.97). Genes: BJF93_12155 (A0A1Q9AVM7)
  5-hydroxy-2-oxo-4-ureido-2,5-dihydro-1H-imidazole-5-carboxylate + H(+) = (S)-allantoin + CO2 [RHEA:26301]

Pathway: urate degradation (purine metabolism) in Xaviernesmea oryzae.
